A KEGG organism pathway
Organism: Xanthomonas arboricola (Prokaryotes > Bacteria > other Gammaproteobacteria > Xanthomonas)
Genes are placed on KEGG's reference pathway by orthology. The organism may not use every step.

Genes
XB05_00190: DNA polymerase III subunit epsilon [K02342; EC 2.7.7.7]
XB05_02020: DNA polymerase III subunit alpha [K02337; EC 2.7.7.7]
XB05_00250: DNA polymerase III subunit gamma/tau [K02343; EC 2.7.7.7]
XB05_00360: DNA polymerase III subunit delta' [K02341; EC 2.7.7.7]
XB05_08725: DNA polymerase III subunit delta [K02340; EC 2.7.7.7]
XB05_12620: DNA polymerase III subunit chi [K02339; EC 2.7.7.7]
XB05_16730: DNA polymerase III subunit beta [K02338; EC 2.7.7.7]
XB05_02390: DNA helicase [K02314; EC 5.6.2.3]
XB05_14335: DNA primase [K02316; EC 2.7.7.101]
XB05_09270: single-stranded DNA-binding protein [K03111]
XB05_00185: ribonuclease H [K03469; EC 3.1.26.4]
XB05_02025: ribonuclease HII [K03470; EC 3.1.26.4]
XB05_15610: DNA polymerase I [K02335; EC 2.7.7.7]
XB05_03200: NAD-dependent DNA ligase LigA [K01972; EC 6.5.1.2]

The pathway described above: DNA replication - Xanthomonas arboricola
KEGG pathway xar03030
Class: Genetic Information Processing > Replication and repair
